Aminobenzoate degradation in Bradyrhizobium sp. S23321
Subsystem of Path2Models BMID000000141556, a genome-scale metabolic model of Bradyrhizobium sp. S23321. It holds 19 reactions and 30 genes.
The model assigns no subsystems; reactions are grouped by the KEGG pathway of their KEGG reaction, so a group may be only a fragment of its pathway. Arrows are two-way because the pipeline did not curate directions.

- H2O + crotonoyl-CoA(4-) <-> (S)-3-hydroxybutanoyl-CoA(4-) in the intracellular. (S)-3-Hydroxybutanoyl-CoA hydro-lyase (EC 4.2.1.-, 4.2.1.116, 4.2.1.17, 4.2.1.55), encoded by S23_07750 or S23_15230 or S23_42830 or S23_49640 or S23_55820 or S23_58960. KEGG R03026.
- diphosphate(3-) + AMP + benzoyl-CoA <-> CoA + benzoate + ATP in the intracellular. benzoate:CoA ligase (AMP-forming) (EC 6.2.1.25), encoded by S23_67390. KEGG R01422.
- H2O + Benzoyl phosphate <-> 2 H(+) + benzoate + phosphate in the intracellular. Benzoyl phosphate phosphohydrolase (EC 3.6.1.7), encoded by S23_30230. KEGG R01421.
- H2O + benzamide <-> NH4(+) + benzoate in the intracellular. Acylamide aminohydrolase (EC 3.5.1.13, 3.5.1.4, 3.5.5.1), encoded by S23_05610 or S23_06030 or S23_08880 or S23_15800 or S23_45600 or S23_47640 or S23_51010 or S23_68380. KEGG R05590.
- 3 H(+) + NADH(2-) + anthranilate + dioxygen <-> CO(2) + NH4(+) + catechol + NAD(+) in the intracellular. Anthranilate,NADH:oxygen oxidoreductase (1,2-hydroxylating, deaminating, decarboxylating) (EC 1.14.12.1), encoded by S23_51680. KEGG R00823.
- 3 H(+) + anthranilate + dioxygen + NADPH <-> CO(2) + NH4(+) + catechol + NADP(+) in the intracellular. Anthranilate,NADPH:oxygen oxidoreductase (1,2-hydroxylating, deaminating, decarboxylating) (EC 1.14.12.1), encoded by S23_51680. KEGG R00825.
- H(+) + phenol + dioxygen + NADPH <-> catechol + H2O + NADP(+) in the intracellular. phenol,NADPH:oxogen oxidoreductase (2-hydroxylating) (EC 1.14.13.7), encoded by S23_40400. KEGG R00815.
- H2O + 2 NADP(+) + 2-Amino-5-oxo-cyclohex-1-enecarboxy-CoA <-> H(+) + anthraniloyl-CoA(4-) + dioxygen + 2 NADPH in the intracellular. anthranilyl-CoA,NADH:oxygen oxidoreductase (de-aromatizing) (EC 1.14.13.40), encoded by S23_21950. KEGG R03999.
- H2O + 2 NAD(+) + 2-Amino-5-oxo-cyclohex-1-enecarboxy-CoA <-> H(+) + 2 NADH(2-) + anthraniloyl-CoA(4-) + dioxygen in the intracellular. anthranilyl-CoA,NADH:oxygen oxidoreductase (de-aromatizing) (EC 1.14.13.40), encoded by S23_21950. KEGG R03998.
- diphosphate(3-) + anthraniloyl-CoA(4-) + AMP <-> CoA + anthranilate + ATP in the intracellular. Anthranilate:CoA ligase (AMP-forming) (EC 6.2.1.32), encoded by S23_22000. KEGG R00982.
- H2O + 3,4-dihydroxybenzoate + formaldehyde + NAD(+) <-> H(+) + NADH(2-) + dioxygen + vanillate in the intracellular. vanillate:oxygen oxidoreductase (demethylating) (EC 1.14.13.82), encoded by S23_56160 or S23_56180. KEGG R05274.
- H2O + an oxidized flavoprotein + paraoxon + sulfur <-> a reduced flavoprotein + parathion + dioxygen in the intracellular. Parathion,reduced-flavoprotein:oxygen oxidoreductase (EC 1.14.14.1), encoded by S23_51340. KEGG R05259.
- H(+) + cob(I)alamin + vanillate <-> 3,4-dihydroxybenzoate + Methylcobalamin in the intracellular. R07668 (EC 2.1.1.-), encoded by S23_56160 or S23_56180. KEGG R07668.
- 3,4-dihydroxybenzoate + 5-methyltetrahydrofolate(2-) <-> (6S)-5,6,7,8-tetrahydrofolate + vanillate in the intracellular. RXN-2.c (EC 2.1.1.-), encoded by S23_56160 or S23_56180. KEGG R10136.
- H(+) + phenylglyoxylate <-> CO(2) + benzaldehyde in the intracellular. benzoylformate carboxy-lyase (benzaldehyde-forming) (EC 4.1.1.7), encoded by S23_58720 or S23_62210. KEGG R01764.
- H(+) + 4-hydroxyphenylglyoxylate <-> CO(2) + 4-hydroxybenzaldehyde in the intracellular. 4-Hydroxybenzoylformate carboxy-lyase (EC 4.1.1.7), encoded by S23_58720 or S23_62210. KEGG R02672.
- diphosphate(3-) + AMP + 4-hydroxybenzoyl-CoA(4-) <-> CoA + 4-hydroxybenzoate + ATP in the intracellular. 4-Hydroxybenzoate:CoA ligase (AMP-forming) (EC 6.2.1.27), encoded by S23_67390 or S23_09410. KEGG R01300.
- H2O + 4-nitrophenyl phosphate <-> H(+) + 4-nitrophenolate + phosphate in the intracellular. 4-Nitrophenyl phosphate phosphohydrolase (EC 3.1.3.1, 3.1.3.2, 3.1.3.41), encoded by S23_02980 or S23_03110. KEGG R03024.
- H2O + benzonitrile <-> benzamide in the intracellular. benzamide hydro-lyase (EC 4.2.1.84), encoded by S23_36770 or S23_36780. KEGG R05596.

Genes: S23_07750, S23_15230, S23_42830, S23_49640, S23_55820, S23_58960, S23_67390, S23_09410, S23_02980, S23_03110, S23_51340, S23_56160, S23_56180, S23_21950, S23_22000, S23_51680, S23_40400, S23_30230, S23_36770, S23_36780, S23_05610, S23_06030, S23_08880, S23_15800, S23_45600, S23_47640, S23_51010, S23_68380, S23_58720, S23_62210